Fatty acid biosynthesis in Granulicella sibirica

Class: Lipid metabolism. Proteins placed by automatic annotation (unreviewed entries).

Member: beta-ketoacyl-[acyl-carrier-protein] synthase III (EC 2.3.1.180). Genes: fabH (GRAN_4121, A0A4Q0SW50)
  malonyl-[ACP] + acetyl-CoA + H(+) = 3-oxobutanoyl-[ACP] + CO2 + CoA [RHEA:12080]
Member: 3-oxoacyl-[acyl-carrier-protein] reductase (EC 1.1.1.100). Genes: GRAN_0852 (A0A4Q0T3Q9)
  a (3R)-hydroxyacyl-[ACP] + NADP(+) = a 3-oxoacyl-[ACP] + NADPH + H(+) [RHEA:17397]
Member: beta-ketoacyl-[acyl-carrier-protein] synthase I (EC 2.3.1.41); beta-ketoacyl-[acyl-carrier-protein] synthase II (EC 2.3.1.179). Genes: GRAN_0610 (A0A4Q0T438), GRAN_2176 (A0A4Q0TAQ8)
  a fatty acyl-[ACP] + malonyl-[ACP] + H(+) = a 3-oxoacyl-[ACP] + holo-[ACP] + CO2 [RHEA:22836]
  (9Z)-hexadecenoyl-[ACP] + malonyl-[ACP] + H(+) = 3-oxo-(11Z)-octadecenoyl-[ACP] + holo-[ACP] + CO2 [RHEA:55040]
Other members. Genes: GRAN_2535 (A0A4Q0T143), acpP (GRAN_2177, A0A4Q0T626)
